One subsystem of 1805475.3 (emmamglass/ProbioticsAndWomensHealth), a genome-scale metabolic model of Bacillus massilinigeriensis: 17 reactions and 29 genes.
The model file names no subsystems; reactions are grouped by the subsystem or pathway that their identifiers have in BiGG, VMH, KEGG or MetaCyc, so a group may be only a fragment of its pathway.
The model names genes by KEGG entries, such as bif:N288_07725. These are probably homologs, not this organism's own genes.

1. Rxnbwi-19.X, EC 2.7.1.23
   ATP + NAD ⇌ NADP + ADP + H+  (cytosol)
   Genes: bif:N288_07725 or bif:N288_19790

2. NAD diphosphatase, EC 3.6.1.22, 3.6.1.9
   H2O + NAD → AMP + 2 H+ + Nicotinamide ribonucleotide  (cytosol)
   Genes: hpaa:E5Q53_07875 or cno:NT01CX_0807 or gan:UMN179_00925

3. Nicotinamide ribonucleotide phosphohydrolase, EC 3.1.3.5
   Nicotinamide ribonucleotide + H2O ⇌ N-Ribosylnicotinamide + Phosphate  (cytosol)
   Genes: tco:Theco_3574 or gel:IB49_08200 or fpla:A4U99_16375 or bmet:BMMGA3_15730 or ibu:IB211_02953c or pbut:DTO10_10430 or baci:B1NLA3E_18730 or bih:BIP78_1623

4. N-Ribosylnicotinamide:orthophosphate ribosyltransferase, EC 2.4.2.1
   Phosphate + N-Ribosylnicotinamide ⇌ Nicotinamide + H+ + Ribose 1-phosphate  (cytosol)
   Genes: bon:A361_18630 or bif:N288_17450

5. Nicotinate D-ribonucleoside:orthophosphate ribosyltransferase, EC 2.4.2.1
   Nicotinate D-ribonucleoside + Phosphate ⇌ Niacin + H+ + Ribose 1-phosphate  (cytosol)
   Genes: bon:A361_18630 or bif:N288_17450

6. Nicotinate Phosphoribosyltransferase, EC 2.4.2.11
   PPi + Nicotinate ribonucleotide ⇌ PRPP + Niacin  (cytosol)
   Genes: bif:N288_12345 or aaxa:NCTC10138_01451

7. Nicotinate-Nucleotide:Pyrophosphate Phosphoribosyltransferase (Carboxylating), EC 2.4.2.19
   H+ + PRPP + Quinolinate → CO2 + PPi + Nicotinate ribonucleotide  (cytosol)

8. Nicotinate D-ribonucleotide phosphohydrolase, EC 3.1.3.5
   Nicotinate ribonucleotide + H2O → Nicotinate D-ribonucleoside + Phosphate  (cytosol)
   Genes: tco:Theco_3574 or gel:IB49_08200 or fpla:A4U99_16375 or bmet:BMMGA3_15730 or ibu:IB211_02953c or pbut:DTO10_10430 or baci:B1NLA3E_18730 or bih:BIP78_1623

9. Deamino-NAD+ nucleotidohydrolase, EC 3.6.1.22, 3.6.1.9
   Deamido-NAD + H2O ⇌ AMP + 2 H+ + Nicotinate ribonucleotide  (cytosol)
   Genes: hpaa:E5Q53_07875 or cno:NT01CX_0807 or gan:UMN179_00925

10. Atp:Nicotinamide-Nucleotide Adenylyltransferase, Nucleus, EC 2.7.7.1, 2.7.7.18
   ATP + Nicotinate ribonucleotide → PPi + Deamido-NAD  (cytosol)
   Genes: smf:Smon_0517 or clt:CM240_1495 or mul:MUL_3692 or mii:BTJ40_19885 or bon:A361_21275

11. Nad(+) Synthetase, EC 6.3.1.5, 6.3.5.1
   ATP + NH3 + Deamido-NAD → NAD + PPi + AMP + 2 H+  (cytosol)
   Genes: bif:N288_12340 or ble:BleG1_2142

12. Nicotinamide-D-ribonucleotide amidohydrolase, EC 3.5.1.42
   H2O + Nicotinamide ribonucleotide ⇌ NH3 + Nicotinate ribonucleotide  (cytosol)
   Genes: bif:N288_10130

13. ATP:N-ribosylnicotinamide 5'-phosphotransferase, EC 2.7.1.22
   ATP + N-Ribosylnicotinamide ⇌ ADP + H+ + Nicotinamide ribonucleotide  (cytosol)
   Genes: smf:Smon_0517

14. Atp:Nicotinamide-Nucleotide Adenylyltransferase, Nucleus, EC 2.7.7.1, 2.7.7.18
   ATP + Nicotinamide ribonucleotide ⇌ NAD + PPi  (cytosol)
   Genes: smf:Smon_0517 or clt:CM240_1495 or mul:MUL_3692 or mii:BTJ40_19885 or bon:A361_21275

15. 2,5-Dihydroxypyridine:Oxygen 5,6-Oxidoreductase, EC 1.13.11.9
   2,5-Dihydroxypyridine + O2 → N-Formyl maleamic acid + H+  (cytosol)
   Genes: has:Halsa_0295

16. L-Aspartate Oxidase, EC 1.4.3.16
   O2 + L-Aspartate → H2O2 + Iminoaspartate  (cytosol)
   Genes: bmet:BMMGA3_12455

17. Quinolinate Synthase, EC 2.5.1.72
   Iminoaspartate + Glycerone-phosphate → Quinolinate + 2 H2O + Phosphate + H+  (cytosol)
   Genes: gst:HW35_04995 or saga:M5M_19155

Genes: tco:Theco_3574, gel:IB49_08200, fpla:A4U99_16375, bmet:BMMGA3_15730, ibu:IB211_02953c, pbut:DTO10_10430, baci:B1NLA3E_18730, bih:BIP78_1623, bif:N288_07725, bif:N288_19790, hpaa:E5Q53_07875, cno:NT01CX_0807, gan:UMN179_00925, has:Halsa_0295, gst:HW35_04995, saga:M5M_19155, bif:N288_12340, ble:BleG1_2142, bon:A361_18630, bif:N288_17450, smf:Smon_0517, clt:CM240_1495, mul:MUL_3692, mii:BTJ40_19885, bon:A361_21275, bif:N288_12345, aaxa:NCTC10138_01451, bmet:BMMGA3_12455, bif:N288_10130

Subsystem: Nicotinate and nicotinamide metabolism